Organism: Solanum tuberosum
Source: MapMan bin assignment (Mercator4 v7, UniTato)

Genes assigned to this bin (1):
- Soltu.DM.01G001340

MapMan bin: Protein biosynthesis > ribosome biogenesis > large ribosomal subunit (LSU) > LSU processome > pre-60S ribosomal subunit nuclear assembly > assembly factor *(MAK16)
Identifier: 17.1.2.2.1.17
Parent bin: Protein biosynthesis > ribosome biogenesis > large ribosomal subunit (LSU) > LSU processome > pre-60S ribosomal subunit nuclear assembly
